Phosphonate and phosphinate metabolism - Aspergillus fischeri
KEGG pathway nfi00440
Organism: Aspergillus fischeri (Eukaryotes > Fungi > Ascomycetes > Eurotiomycetes)
Derived from the reference map by orthology, which does not show that the pathway is active here.
Class: Metabolism > Metabolism of other amino acids

[Reactions]
- 2-Aminoethylphosphonate => CMP-2-aminoethylphosphonate. CTP + 2-Aminoethylphosphonate <=> Diphosphate + CMP-2-aminoethylphosphonate (R04247, EC 2.7.7.14). Catalysed by ethanolamine-phosphate cytidylyltransferase: NFIA_110210.
- CMP-2-aminoethylphosphonate => Diacylglyceryl-2-aminoethylphosphonate. CMP-2-aminoethylphosphonate + 1,2-Diacyl-sn-glycerol <=> CMP + Diacylglyceryl-2-aminoethylphosphonate (R04920, EC 2.7.8.1). Catalysed by ethanolaminephosphotransferase: NFIA_070600, NFIA_097750.
- N-Trimethyl-2-aminoethylphosphonate => CMP-N-trimethyl-2-aminoethylphosphonate. CTP + N-Trimethyl-2-aminoethylphosphonate <=> Diphosphate + CMP-N-trimethyl-2-aminoethylphosphonate (R02590, EC 2.7.7.15). Catalysed by choline-phosphate cytidylyltransferase: NFIA_016340.
- 2-Aminoethylphosphonate => (2-Amino-1-hydroxyethyl)phosphonate. 2-Aminoethylphosphonate + 2-Oxoglutarate + Oxygen <=> (2-Amino-1-hydroxyethyl)phosphonate + Succinate + CO2 (R10724, EC 1.14.11.46). Catalysed by 2-aminoethylphosphonate dioxygenase: NFIA_065130.
